Organism: Clostridium tagluense. Proteins placed by automatic annotation (unreviewed entries).

Sub-pathway: UDP from UMP (UMPK route)
Step 1 of 1: UMP kinase (EC 2.7.4.22). Genes: pyrH (Ctaglu_11710, A0A401UJ31)
  UMP + ATP = UDP + ADP [RHEA:24400]

Sub-pathway: CTP from UDP
Step 2 of 2: CTP synthase (glutamine hydrolyzing) (EC 6.3.4.2). Genes: pyrG (Ctaglu_01460, A0A401UG46)
  UTP + L-glutamine + ATP + H2O = CTP + L-glutamate + ADP + phosphate + 2 H(+) [RHEA:26426]
  L-glutamine + H2O = L-glutamate + NH4(+) [RHEA:15889]
  UTP + NH4(+) + ATP = CTP + ADP + phosphate + 2 H(+) [RHEA:16597]

Pathway: CTP biosynthesis via de novo pathway (pyrimidine metabolism) in Clostridium tagluense.
